Organism: Marinobacter psychrophilus. Proteins placed by automatic annotation (unreviewed entries).

Sub-pathway: L-tryptophan from chorismate
Step 1 of 5: anthranilate synthase (EC 4.1.3.27). Genes: trpE (ABA45_16595, A0A0H4I4B2)
  chorismate + L-glutamine = anthranilate + pyruvate + L-glutamate + H(+) [RHEA:21732]
Step 2 of 5: anthranilate phosphoribosyltransferase (EC 2.4.2.18). Genes: trpD (ABA45_16605, A0A0H4I455)
  N-(5-phospho-beta-D-ribosyl)anthranilate + diphosphate = 5-phospho-alpha-D-ribose 1-diphosphate + anthranilate [RHEA:11768]
Step 3 of 5: phosphoribosylanthranilate isomerase (EC 5.3.1.24). Genes: trpF (ABA45_10065, A0A0H4ICF7)
  N-(5-phospho-beta-D-ribosyl)anthranilate = 1-(2-carboxyphenylamino)-1-deoxy-D-ribulose 5-phosphate [RHEA:21540]
Step 4 of 5: indole-3-glycerol-phosphate synthase (EC 4.1.1.48). Genes: trpC (ABA45_16610, A0A0H4IG13)
  1-(2-carboxyphenylamino)-1-deoxy-D-ribulose 5-phosphate + H(+) = (1S,2R)-1-C-(indol-3-yl)glycerol 3-phosphate + CO2 + H2O [RHEA:23476]
Step 5 of 5: tryptophan synthase (EC 4.2.1.20). Genes: trpA (ABA45_13195, A0A0H4I2R2), trpB (ABA45_13200, A0A0H4I681)
  (1S,2R)-1-C-(indol-3-yl)glycerol 3-phosphate + L-serine = D-glyceraldehyde 3-phosphate + L-tryptophan + H2O [RHEA:10532]

Pathway: L-tryptophan biosynthesis (amino-acid biosynthesis) in Marinobacter psychrophilus.
